CTP biosynthesis via de novo pathway in Egretta garzetta

Class: Pyrimidine metabolism. Proteins placed by automatic annotation (unreviewed entries).

Sub-pathway: CTP from UDP
Step 2 of 2: CTP synthase (glutamine hydrolyzing) (EC 6.3.4.2). Genes: Z169_10677 (A0A091JAQ6), Z169_08939 (A0A091JP50)
  UTP + L-glutamine + ATP + H2O = CTP + L-glutamate + ADP + phosphate + 2 H(+) [RHEA:26426]
